Inositol phosphate metabolism in Proteus vulgaris ATCC 49132
Subsystem of AGORA2 Proteus vulgaris ATCC 49132, a genome-scale metabolic model of Proteus vulgaris ATCC 49132, version 2.01. It holds 3 reactions and 1 gene.
Reactions are grouped by the subsystem they have in other AGORA2 strains.

reaction | equation | compartment | EC | gene rule | PMID
Myo-Inositol 1-Phosphatase | H2O + 1D-myo-inositol 1-phosphate(2-) → myo-inositol + phosphate | cytoplasm | 3.1.3.25 | Proteus_vulgaris_ATCC_49132__.RAST.CDS.1860 | -
Myo-Inositol 3-Phosphatase | H2O + 1D-myo-inositol 3-phosphate(2-) → myo-inositol + phosphate | cytoplasm | 3.1.3.25 | Proteus_vulgaris_ATCC_49132__.RAST.CDS.1860 | -
Myo-Inositol 4-Phosphatase | H2O + 1D-myo-inositol 4-phosphate(2-) → myo-inositol + phosphate | cytoplasm | 3.1.3.25 | Proteus_vulgaris_ATCC_49132__.RAST.CDS.1860 | -